A KEGG organism pathway
Organism: Halovivax ruber (Prokaryotes > Archaea > Methanobacteriota > Halovivax)
Projected from a reference pathway through KEGG orthologs, so not all of it need apply to this organism.

Reactions
  D-Ribose 5-phosphate + D-Glyceraldehyde 3-phosphate + L-Glutamine => Pyridoxal phosphate. D-Ribose 5-phosphate + D-Glyceraldehyde 3-phosphate + L-Glutamine <=> Pyridoxal phosphate + L-Glutamate + 3 H2O + Orthophosphate (R10089, EC 4.3.3.6). Catalysed by pyridoxal 5'-phosphate synthase pdxS subunit: Halru_2183; pyridoxal 5'-phosphate synthase pdxT subunit: Halru_2750.
  O-Phospho-4-hydroxy-L-threonine => 4-Hydroxy-L-threonine. O-Phospho-4-hydroxy-L-threonine + H2O <=> 4-Hydroxy-L-threonine + Orthophosphate (R05086, EC 4.2.3.1). Catalysed by threonine synthase: Halru_0738, Halru_0405, Halru_2566.
  Pyridoxine <=> Pyridoxal. Pyridoxine + NADP+ <=> Pyridoxal + NADPH + H+ (R01708, EC 1.1.1.65). Catalysed by pyridoxine 4-dehydrogenase: Halru_0297.

The pathway described above: Vitamin B6 metabolism - Halovivax ruber
KEGG pathway hru00750
Class: Metabolism > Metabolism of cofactors and vitamins

Modules complete in this genome
  Pyridoxal phosphate biosynthesis, R5P + glyceraldehyde-3P + glutamine => pyridoxal-P (M00916)
